Phosphatidylinositol phosphate biosynthesis in Nocardioides dokdonensis FR1436

Class: Phospholipid metabolism. Proteins placed by automatic annotation (unreviewed entries).

Member. Genes: pgsA (I601_2963, A0A1A9GM65)
  a CDP-1,2-diacyl-sn-glycerol + 1D-myo-inositol 3-phosphate = a 1,2-diacyl-sn-glycero-3-phospho-(1D-myo-inositol-3-phosphate) + CMP + H(+) [RHEA:60504]
  1,2-di-(9Z-octadecenoyl)-sn-glycero-3-cytidine-5'-diphosphate + 1D-myo-inositol 3-phosphate = 1,2-di-(9Z-octadecenoyl)-sn-glycero-3-phospho-(1D-myo-inositol-3-phosphate) + CMP + H(+) [RHEA:61216]
